Organism: Stenotrophomonas ginsengisoli. Proteins placed by automatic annotation (unreviewed entries).

Sub-pathway: protoheme from protoporphyrin-IX
Step 1 of 1: protoporphyrin ferrochelatase (EC 4.98.1.1); coproporphyrin ferrochelatase (EC 4.99.1.9). Genes: hemH (ABB30_11035, A0A0R0DCU6)
  heme b + 2 H(+) = protoporphyrin IX + Fe(2+) [RHEA:22584]
  Fe-coproporphyrin III + 2 H(+) = coproporphyrin III + Fe(2+) [RHEA:49572]

Not placed at a step:
Other members. Genes: ABB30_14110 (A0A0R0CZA9)

Pathway: protoheme biosynthesis (porphyrin-containing compound metabolism) in Stenotrophomonas ginsengisoli.
